Organism: Lachnellula hyalina. Proteins placed by automatic annotation (unreviewed entries).

Sub-pathway: D-ribose 5-phosphate from D-ribulose 5-phosphate (non-oxidative stage)
Step 1 of 1: ribose-5-phosphate isomerase (EC 5.3.1.6). Genes: RKI1 (LHYA1_G006283, A0A8H8QXH1)
  aldehydo-D-ribose 5-phosphate = D-ribulose 5-phosphate [RHEA:14657]

Sub-pathway: D-glyceraldehyde 3-phosphate and beta-D-fructose 6-phosphate from D-ribose 5-phosphate and D-xylulose 5-phosphate (non-oxidative stage)
Step 2 of 3: transaldolase (EC 2.2.1.2). Genes: LHYA1_G007542 (A0A8H8QXQ7), LHYA1_G004020 (A0A8H8TZA8), tal (LHYA1_G003610, A0A8H8U0N3)
  D-sedoheptulose 7-phosphate + D-glyceraldehyde 3-phosphate = D-erythrose 4-phosphate + beta-D-fructose 6-phosphate [RHEA:17053]

Sub-pathway: D-ribulose 5-phosphate from D-glucose 6-phosphate (oxidative stage)
Step 1 of 3: glucose-6-phosphate dehydrogenase (NADP(+)) (EC 1.1.1.49); glucose-6-phosphate dehydrogenase [NAD(P)(+)] (EC 1.1.1.363). Genes: gsdA (LHYA1_G002604, A0A8H8R3W1)
  D-glucose 6-phosphate + NADP(+) = 6-phospho-D-glucono-1,5-lactone + NADPH + H(+) [RHEA:15841]
Step 2 of 3: 6-phosphogluconolactonase (EC 3.1.1.31). Genes: LHYA1_G002688 (A0A8H8R666)
  6-phospho-D-glucono-1,5-lactone + H2O = 6-phospho-D-gluconate + H(+) [RHEA:12556]
Step 3 of 3: phosphogluconate dehydrogenase (NADP(+)-dependent, decarboxylating) (EC 1.1.1.44). Genes: GND2 (LHYA1_G006943, A0A8H8TYS7)
  6-phospho-D-gluconate + NADP(+) = D-ribulose 5-phosphate + CO2 + NADPH [RHEA:10116]

Sub-pathway: D-xylulose 5-phosphate from D-ribulose 5-phosphate (non-oxidative stage)
Step 1 of 1: ribulose-phosphate 3-epimerase (EC 5.1.3.1). Genes: RPE1 (LHYA1_G008457, A0A8H8TX90)
  D-ribulose 5-phosphate = D-xylulose 5-phosphate [RHEA:13677]

Pathway: pentose phosphate pathway (carbohydrate degradation) in Lachnellula hyalina.
